# Insulin resistance - Bison bison bison (American bison)
KEGG pathway bbis04931
Organism: Bison bison bison (American bison) (Eukaryotes > Animals > Mammals > Artiodactyla)
Derived from the reference map by orthology, which does not show that the pathway is active here.
Class: Human Diseases > Endocrine and metabolic disease

Interactions and regulation (reference wiring, genes placed by orthology):
- Key: -> activation, -| inhibition, => induced expression, =| repressed expression, --- binding, -+- dissociation, ..> indirect effect, -/- lost interaction, ... state change.
- PTPN1 group (PTPN1, PTPN11, PTPRF, 104996105 [PTPN11]) -| INSR
- PTPN1 group -| IRS1 (dephosphorylation)
- INSR -> IRS1 (phosphorylation)
- IRS1 -> PIK3CD group (PIK3CD, PIK3CA, PIK3CB, PIK3R3, PIK3R1, 104992716 [PIK3R1_2_3])
- PIK3CD group -> PRKCZ
- RPS6KA1/104995534 [RPS6KA]/105005464 [RPS6KA] -> PPP1CA group (PPP1CA, PPP1CB, PPP1CC, PPP1R3A, PPP1R3E, PPP1R3B, PPP1R3D, PPP1R3C) (phosphorylation)
- PPP1CA group -> GYS1/GYS2 (dephosphorylation)
- GYS1/GYS2 -> Starch
- PRKCB -| INSR (phosphorylation)
- MTOR -> RPS6KB2/RPS6KB1 (phosphorylation)
- RPS6KB2/RPS6KB1 -| IRS1 (phosphorylation)
- GSK3B -| GYS1/GYS2 (phosphorylation)
- TRIB3 -| AKT2 group (AKT2, 104986245 [AKT], 104989637 [AKT], 105003597 [AKT])
- PRKAA1 group (PRKAA1, PRKAA2, PRKAB2, PRKAB1, PRKAG1, PRKAG3, 105001097 [PRKAG]) -| ACACB (phosphorylation)
- Malonyl-CoA -| CPT1B
- N-Acylsphingosine -> PRKCQ/PRKCB/PRKCD; PTPA
- PRKCQ/PRKCB/PRKCD -| IRS1 (phosphorylation)
- PTPA -| AKT2 group (dephosphorylation)
- NR1H3/NR1H2 -> SREBF1 (indirect effect)
- SREBF1 => ACACB
- PPP1CA group -| PYGB/PYGM/PYGL (dephosphorylation, indirect effect)
- PYGB/PYGM/PYGL -> D-Glucose (indirect effect)
- D-Fructose ..> PPARGC1B
- D-Fructose -> MLXIP/MLX/MLXIPL (indirect effect)
- PPARGC1B -> SREBF1; MLXIP/MLX/MLXIPL
- MLXIP/MLX/MLXIPL => ACACB
- D-Glucose ..> PTPA
- PTPA -> MLXIP/MLX/MLXIPL (dephosphorylation)
- PPARGC1A -> PPARA
- PPARA -> TRIB3
- FOXO1 => PCK2/PCK1; G6PC3/G6PC1/G6PC2
- G6PC3/G6PC1/G6PC2 -> D-Glucose (indirect effect)
- PCK2/PCK1 -> D-Glucose (indirect effect)
- Malonyl-CoA -| CPT1A
- Diacylglycerol -> PRKCE; IKBKB
- PRKCE -> MAPK9/MAPK10/MAPK8
- PRKCE -| INSR (phosphorylation)
- INSR -> IRS2 (phosphorylation)
- IRS1 -> PIK3CD group
- IRS2 -> PIK3CD group
- MAPK9/MAPK10/MAPK8 -| IRS2 (phosphorylation)
- IRS1 -> PIK3CD group (phosphorylation)
- PIK3CD group -> Phosphatidylinositol-3,4,5-trisphosphate
- Phosphatidylinositol-3,4,5-trisphosphate -> PDPK1
- PDPK1 -> AKT2 group (phosphorylation)
- AKT2 group -> NOS3 (phosphorylation)
- AKT2 group -| GSK3B; FOXO1 (phosphorylation)
- NOS3 -> Nitric oxide
- GYS1/GYS2 -> (Gal)3 (GlcNAc)4 (Man)3
- PTEN -| Phosphatidylinositol-3,4,5-trisphosphate (dephosphorylation)
- CRTC2 -> CREB1 group (CREB1, CREB3L3, CREB3L4, CREB3L1, CREB3, CREB3L2, CREB5)
- CREB1 group -> PPARGC1A (indirect effect)
- IL6 -> STAT3 (indirect effect)
- STAT3 => SOCS3
- SOCS3 -| IRS1 (indirect effect)
- Nitric oxide -| IRS1
- TNF -> TNFRSF1A
- TNFRSF1A -> MAPK9/MAPK10/MAPK8; IKBKB (indirect effect)
- IKBKB phosphorylates NFKBIA
- IKBKB -| IRS1 (phosphorylation)
- NFKBIA -+- NFKB1/RELA
- NFKB1/RELA -> NOS3 (indirect effect)
- NFKB1/RELA => IL6; TNF
- NOS3 -> Nitric oxide (indirect effect)
- MAPK9/MAPK10/MAPK8 -| IRS1 (phosphorylation)
- SOCS3 ..> SREBF1
- SOCS3 -| IRS1; IRS2
- SREBF1 -| IRS2 (indirect effect)
- IKBKB -| IRS2 (phosphorylation)

Genes:
- PYGB (104986153): glycogen phosphorylase, brain form [K00688; EC 2.4.1.1]
- PYGM (104987196): glycogen phosphorylase, muscle form [K00688; EC 2.4.1.1]
- PYGL (104990258): glycogen phosphorylase, liver form isoform X1 [K00688; EC 2.4.1.1]
- GYS1 (104995634): glycogen [starch] synthase, muscle [K00693; EC 2.4.1.11]
- GYS2 (105000210): glycogen [starch] synthase, liver [K00693; EC 2.4.1.11]
- GFPT2 (104981525): glutamine--fructose-6-phosphate aminotransferase [isomerizing] 2 [K00820; EC 2.6.1.16]
- GFPT1 (104992503): glutamine--fructose-6-phosphate aminotransferase [isomerizing] 1 [K00820; EC 2.6.1.16]
- PIK3CD (104996058): phosphatidylinositol 4,5-bisphosphate 3-kinase catalytic subunit delta isoform [K00922; EC 2.7.1.153]
- PIK3CA (104999978): phosphatidylinositol 4,5-bisphosphate 3-kinase catalytic subunit alpha isoform [K00922; EC 2.7.1.153]
- PIK3CB (105001799): phosphatidylinositol 4,5-bisphosphate 3-kinase catalytic subunit beta isoform [K00922; EC 2.7.1.153]
- G6PC3 (104982995): glucose-6-phosphatase 3 [K01084; EC 3.1.3.9]
- G6PC1 (104990412): glucose-6-phosphatase isoform X1 [K01084; EC 3.1.3.9]
- G6PC2 (105002357): glucose-6-phosphatase 2 [K01084; EC 3.1.3.9]
- PTEN (104987508): phosphatidylinositol 3,4,5-trisphosphate 3-phosphatase and dual-specificity protein phosphatase PTEN isoform X1 [K01110; EC 3.1.3.16, 3.1.3.48, 3.1.3.67]
- PCK2 (104982022): phosphoenolpyruvate carboxykinase [GTP], mitochondrial [K01596; EC 4.1.1.32]
- PCK1 (104989962): LOW QUALITY PROTEIN: phosphoenolpyruvate carboxykinase, cytosolic [GTP] [K01596; EC 4.1.1.32]
- ACACB (104980082): acetyl-CoA carboxylase 2 [K01946; EC 6.4.1.2, 6.3.4.14, 2.1.3.15]
- NFKB1 (104994637): nuclear factor NF-kappa-B p105 subunit isoform X1 [K02580]
- 104992716: phosphoinositide-3-kinase regulatory subunit alpha/beta/delta [K02649]
- PIK3R3 (104994333): phosphatidylinositol 3-kinase regulatory subunit gamma isoform X1 [K02649]
- PIK3R1 (104998445): phosphatidylinositol 3-kinase regulatory subunit alpha isoform X1 [K02649]
- GSK3B (104992483): glycogen synthase kinase-3 beta isoform X1 [K03083; EC 2.7.11.26]
- TNF (104983770): tumor necrosis factor isoform X1 [K03156]
- TNFRSF1A (104992338): tumor necrosis factor receptor superfamily member 1A [K03158]
- RPS6KA1 (104981251): ribosomal protein S6 kinase alpha-1 [K04373; EC 2.7.11.1]
- 104995534: ribosomal protein S6 kinase alpha-6 [K04373; EC 2.7.11.1]
- 105005464: ribosomal protein S6 kinase alpha-3 [K04373; EC 2.7.11.1]
- MAPK9 (104981526): mitogen-activated protein kinase 9 isoform X1 [K04440; EC 2.7.11.24]
- MAPK10 (104992939): mitogen-activated protein kinase 10 isoform X1 [K04440; EC 2.7.11.24]
- MAPK8 (104998999): mitogen-activated protein kinase 8 isoform X1 [K04440; EC 2.7.11.24]
- 104986245: RAC-gamma serine/threonine-protein kinase-like [K04456; EC 2.7.11.1]
- 104989637: RAC-alpha serine/threonine-protein kinase-like [K04456; EC 2.7.11.1]
- AKT2 (104995356): RAC-beta serine/threonine-protein kinase [K04456; EC 2.7.11.1]
- 105003597: RAC-gamma serine/threonine-protein kinase [K04456; EC 2.7.11.1]
- INSR (104979781): insulin receptor isoform X1 [K04527; EC 2.7.10.1]
- RPS6KB2 (104986966): ribosomal protein S6 kinase beta-2 [K04688; EC 2.7.11.1]
- RPS6KB1 (105004076): ribosomal protein S6 kinase beta-1 isoform X1 [K04688; EC 2.7.11.1]
- STAT3 (104990441): signal transducer and activator of transcription 3 isoform X1 [K04692]
- SOCS3 (105000566): suppressor of cytokine signaling 3 [K04696]
- NFKBIA (104985237): NF-kappa-B inhibitor alpha [K04734]
- RELA (104987029): transcription factor p65 [K04735]
- IL6 (104987936): interleukin-6 [K05405]
- PTPRF (105004971): LOW QUALITY PROTEIN: receptor-type tyrosine-protein phosphatase F [K05695; EC 3.1.3.48]
- PTPN1 (104985082): tyrosine-protein phosphatase non-receptor type 1 [K05696; EC 3.1.3.48]
- CREB1 (105003702): cyclic AMP-responsive element-binding protein 1 isoform X1 [K05870]
- PRKCD (104997117): protein kinase C delta type isoform X1 [K06068; EC 2.7.11.13]
- 104994511: platelet glycoprotein 4 [K06259]
- 104994513: platelet glycoprotein 4-like [K06259]
- 104994562: LOW QUALITY PROTEIN: platelet glycoprotein 4-like [K06259]
- PPP1CA (104987069): serine/threonine-protein phosphatase PP1-alpha catalytic subunit [K06269; EC 3.1.3.16]
- PPP1CB (104989100): serine/threonine-protein phosphatase PP1-beta catalytic subunit [K06269; EC 3.1.3.16]
- PPP1CC (104989638): serine/threonine-protein phosphatase PP1-gamma catalytic subunit [K06269; EC 3.1.3.16]
- PDPK1 (104988870): 3-phosphoinositide-dependent protein kinase 1 isoform X1 [K06276; EC 2.7.11.1]
- IRS2 (104982211): insulin receptor substrate 2 [K07187]
- PPP1R3A (104981931): protein phosphatase 1 regulatory subunit 3A/B/C/D/E [K07189]
- PPP1R3E (104982003): protein phosphatase 1 regulatory subunit 3A/B/C/D/E [K07189]
- PPP1R3B (104987765): protein phosphatase 1 regulatory subunit 3A/B/C/D/E [K07189]
- PPP1R3D (104989985): protein phosphatase 1 regulatory subunit 3A/B/C/D/E [K07189]
- PPP1R3C (104990210): protein phosphatase 1 regulatory subunit 3A/B/C/D/E [K07189]
- SLC2A4 (104993926): solute carrier family 2, facilitated glucose transporter member 4 isoform X1 [K07191]
- SREBF1 (104990662): sterol regulatory element-binding transcription factor 1 [K07197]
- PRKAA1 (104998527): 5'-AMP-activated protein kinase catalytic subunit alpha-1 isoform X1 [K07198; EC 2.7.11.31]
- PRKAA2 (105000165): 5'-AMP-activated protein kinase catalytic subunit alpha-2 isoform X1 [K07198; EC 2.7.11.31]
- PRKAB2 (104983718): 5'-AMP-activated protein kinase subunit beta-2 [K07199]
- PRKAB1 (104989653): 5'-AMP-activated protein kinase subunit beta-1 [K07199]
- 105001097: 5'-AMP-activated protein kinase, regulatory gamma subunit [K07200]
- PRKAG1 (105001467): 5'-AMP-activated protein kinase subunit gamma-1 [K07200]
- PRKAG3 (105003858): 5'-AMP-activated protein kinase subunit gamma-3 [K07200]
- FOXO1 (104985463): forkhead box protein O1 [K07201]
- PPARGC1A (104988558): alpha peroxisome proliferator-activated receptor gamma coactivator 1-alpha [K07202]
- MTOR (104995846): serine/threonine-protein kinase mTOR [K07203; EC 2.7.11.1]
- IKBKB (104993223): inhibitor of nuclear factor kappa-B kinase subunit beta isoform X1 [K07209; EC 2.7.11.10]
- PTPN11 (104980033): tyrosine-protein phosphatase non-receptor type 11 [K07293; EC 3.1.3.48]
- 104996105: tyrosine-protein phosphatase non-receptor type 11-like [K07293; EC 3.1.3.48]
- PPARA (104986903): peroxisome proliferator-activated receptor alpha [K07294]
- SLC2A1 (105004879): solute carrier family 2, facilitated glucose transporter member 1 isoform X1 [K07299]
- SLC2A2 (104985196): solute carrier family 2, facilitated glucose transporter member 2 [K07593]
- NR1H2 (104995684): liver X receptor beta [K08535]
- NR1H3 (104990349): liver X receptor alpha [K08536]
- SLC27A1 (104992711): long-chain fatty acid transport protein 1 [K08745; EC 6.2.1.-]
- SLC27A4 (105000897): long-chain fatty acid transport protein 4 [K08745; EC 6.2.1.-]
- SLC27A2 (104988251): very long-chain acyl-CoA synthetase [K08746; EC 6.2.1.-, 6.2.1.3]
- SLC27A5 (105001638): bile acyl-CoA synthetase [K08748; EC 6.2.1.7]
- CPT1A (104986938): carnitine O-palmitoyltransferase 1, liver isoform [K08765; EC 2.3.1.21]
- SLC27A3 (104987455): LOW QUALITY PROTEIN: long-chain fatty acid transport protein 3 [K08772; EC 6.2.1.-]
- CREB5 (104999800): cyclic AMP-responsive element-binding protein 5 isoform X1 [K09047]
- CREB3L3 (104979678): cyclic AMP-responsive element-binding protein 3-like protein 3 isoform X1 [K09048]
- CREB3L4 (104987449): cyclic AMP-responsive element-binding protein 3-like protein 4 isoform X1 [K09048]
- CREB3L1 (104990331): cyclic AMP-responsive element-binding protein 3-like protein 1 [K09048]
- CREB3 (104993012): cyclic AMP-responsive element-binding protein 3 isoform X1 [K09048]
- CREB3L2 (104997842): cyclic AMP-responsive element-binding protein 3-like protein 2 [K09048]
- MLXIP (104989676): MAX-like protein X [K09113]
- MLX (104990434): MAX-like protein X [K09113]
- MLXIPL (104998909): MAX-like protein X [K09113]
- AGT (104999040): angiotensinogen [K09821]
- NOS3 (105001191): nitric oxide synthase, endothelial [K13242; EC 1.14.13.39]
- OGA (105002689): protein O-GlcNAcase [K15719; EC 3.2.1.169, 2.3.1.48]
- IRS1 (104986454): insulin receptor substrate 1 [K16172]
- CRTC2 (104987452): CREB-regulated transcription coactivator 2 [K16333]
- PTPA (105000800): serine/threonine-protein phosphatase 2A activator [K17605]
- TBC1D4 (104988366): TBC1 domain family member 4 [K17902]
- PPARGC1B (104996308): peroxisome proliferator-activated receptor gamma coactivator 1-beta [K17962]
- PRKCE (104987605): protein kinase C epsilon type isoform X1 [K18050; EC 2.7.11.13]
- PRKCQ (104998130): protein kinase C theta type [K18052; EC 2.7.11.13]
- PRKCZ (104995923): protein kinase C zeta type isoform X1 [K18952; EC 2.7.11.13]
- TRIB3 (104990010): tribbles homolog 3 [K19518]
- CPT1B (104989722): carnitine O-palmitoyltransferase 1, muscle isoform [K19523; EC 2.3.1.21]
- PRKCB (104986737): protein kinase C beta type [K19662; EC 2.7.11.13]
